5-methoxycarbonylmethyl-2-thiouridine-tRNA biosynthesis in Trichechus manatus latirostris

Class: tRNA modification. Proteins placed by automatic annotation (unreviewed entries).

Member: molybdopterin synthase sulfurtransferase (EC 2.8.1.11); molybdopterin-synthase adenylyltransferase (EC 2.7.7.80). Genes: MOCS3 (A0A2Y9D997)
  [molybdopterin-synthase sulfur-carrier protein]-C-terminal Gly-Gly-AMP + S-sulfanyl-L-cysteinyl-[cysteine desulfurase] + AH2 = [molybdopterin-synthase sulfur-carrier protein]-C-terminal-Gly-aminoethanethioate + L-cysteinyl-[cysteine desulfurase] + A + AMP + 2 H(+) [RHEA:48612]
  [molybdopterin-synthase sulfur-carrier protein]-C-terminal Gly-Gly + ATP + H(+) = [molybdopterin-synthase sulfur-carrier protein]-C-terminal Gly-Gly-AMP + diphosphate [RHEA:43616]
Member: tRNA carboxymethyluridine synthase (EC 2.3.1.311). Genes: ELP3 (A0A2Y9DXH9)
  uridine(34) in tRNA + acetyl-CoA + S-adenosyl-L-methionine + H2O = 5-(carboxymethyl)uridine(34) in tRNA + 5'-deoxyadenosine + L-methionine + CoA + 2 H(+) [RHEA:61020]
Other members. Genes: ELP6 (A0A2Y9D690), ELP4 (A0A2Y9D958), ELP1 (A0A2Y9DCT6), URM1 (A0A2Y9DJD0), CTU2 (A0A2Y9DN93), ELP2 (A0A2Y9DTU2), CTU1 (A0A2Y9DWT4), ELP5 (A0A2Y9R5N2)
